Organism: Allium sativum
Source: MapMan bin assignment (PLAZA 5.0)

Genes assigned to this bin (10):
Asa0G00376, Asa1G03613, Asa1G04320, Asa4G03537, Asa6G02064, Asa6G06359, Asa6G06364, Asa7G02201, Asa7G02521, Asa7G05566

MapMan bin: Multi-process regulation > Rop-GTPase regulatory system > ROP-activating protein (RopGAP)
Identifier: 27.4.2
Parent bin: Multi-process regulation > Rop-GTPase regulatory system
